Dimethylallyl diphosphate biosynthesis in Desulfurella multipotens

Class: Isoprenoid biosynthesis. Proteins placed by automatic annotation (unreviewed entries).

Sub-pathway: dimethylallyl diphosphate from (2E)-4-hydroxy-3-methylbutenyl diphosphate
Step 1 of 1: 4-hydroxy-3-methylbut-2-enyl diphosphate reductase (EC 1.17.7.4). Genes: ispH (SAMN05660835_01439, A0A1G6PVY7)
  isopentenyl diphosphate + 2 oxidized [2Fe-2S]-[ferredoxin] + H2O = (2E)-4-hydroxy-3-methylbut-2-enyl diphosphate + 2 reduced [2Fe-2S]-[ferredoxin] + 2 H(+) [RHEA:24488]
  dimethylallyl diphosphate + 2 oxidized [2Fe-2S]-[ferredoxin] + H2O = (2E)-4-hydroxy-3-methylbut-2-enyl diphosphate + 2 reduced [2Fe-2S]-[ferredoxin] + 2 H(+) [RHEA:24825]
